7-cyano-7-deazaguanine biosynthesis in Methylocystis parvus

Class: Purine metabolism. Proteins placed by automatic annotation (unreviewed entries).

Member: 6-carboxytetrahydropterin synthase (EC 4.1.2.50). Genes: F7D14_06490 (A0A6B8M8X1)
  7,8-dihydroneopterin 3'-triphosphate + H2O = 6-carboxy-5,6,7,8-tetrahydropterin + triphosphate + acetaldehyde + 2 H(+) [RHEA:27966]
Member: 7-carboxy-7-deazaguanine synthase (EC 4.3.99.3). Genes: queE (F7D14_06495, A0A6B8M2Q1)
  6-carboxy-5,6,7,8-tetrahydropterin + H(+) = 7-carboxy-7-carbaguanine + NH4(+) [RHEA:27974]
Member: 7-cyano-7-deazaguanine synthase (EC 6.3.4.20). Genes: queC (F7D14_02385, A0A6B8MDY7)
  7-carboxy-7-carbaguanine + NH4(+) + 2 ATP = 7-cyano-7-carbaguanine + 2 AMP + 2 diphosphate + 2 H(+) [RHEA:27982]
